MapMan bin: Amino acid metabolism > degradation > branched-chain amino acid
Species: Oryza sativa ssp. japonica
Database: MapMan bin assignment (PLAZA 5.0)
Identifier: 4.2.7
Parent bin: Amino acid metabolism > degradation
Child terms with annotated genes: Amino acid metabolism > degradation > branched-chain amino acid > branched-chain aminotransferase (BCAT) (5); Amino acid metabolism > degradation > branched-chain amino acid > branched-chain alpha-keto acid dehydrogenase complex (4); Amino acid metabolism > degradation > branched-chain amino acid > isovaleryl-CoA-dehydrogenase (IVDH) (1); Amino acid metabolism > degradation > branched-chain amino acid > 3-hydroxyisobutyryl-CoA hydrolase (CHY) (2); Amino acid metabolism > degradation > branched-chain amino acid > leucine (5); Amino acid metabolism > degradation > branched-chain amino acid > valine (1); Amino acid metabolism > degradation > branched-chain amino acid > acyl-CoA dehydrogenase oxidation (3)

Amino acid metabolism > degradation > branched-chain amino acid > branched-chain aminotransferase (BCAT) (5):
LOC4339583, LOC4332151, LOC4336645, LOC4331322, Os10g0549500

Amino acid metabolism > degradation > branched-chain amino acid > branched-chain alpha-keto acid dehydrogenase complex (4):
- LOC4326980 (dihydrolipoyl dehydrogenase 1, mitochondrial)
- LOC4327289 (lipoamide acyltransferase component of branched-chain alpha-keto acid dehydrogenase complex, mitochondrial)
- LOC4342508 (2-oxoisovalerate dehydrogenase subunit beta 1, mitochondrial)
- LOC4351684 (2-oxoisovalerate dehydrogenase subunit alpha 2, mitochondrial)

Amino acid metabolism > degradation > branched-chain amino acid > isovaleryl-CoA-dehydrogenase (IVDH) (1):
- LOC4337676 (isovaleryl-CoA dehydrogenase, mitochondrial-like)

Amino acid metabolism > degradation > branched-chain amino acid > 3-hydroxyisobutyryl-CoA hydrolase (CHY) (2):
LOC4349332 LOC4351929

Amino acid metabolism > degradation > branched-chain amino acid > leucine (5):
LOC4326266, LOC4330183, LOC4330184, LOC4349718, LOC4352741

Amino acid metabolism > degradation > branched-chain amino acid > valine (1):
LOC4342610

Amino acid metabolism > degradation > branched-chain amino acid > acyl-CoA dehydrogenase oxidation (3):
- LOC4334698 (electron transfer flavoprotein subunit alpha, mitochondrial-like)
- LOC4335102 (electron transfer flavoprotein subunit beta, mitochondrial-like)
- LOC4349116 (electron transfer flavoprotein-ubiquinone oxidoreductase, mitochondrial-like)
